# Secondary metabolism > phenolics > flavonoid biosynthesis > dihydroflavonols

Organism: Sequoiadendron giganteum
Source: MapMan bin assignment (PLAZA 5.0)

Secondary metabolism > phenolics > flavonoid biosynthesis > dihydroflavonols > flavonoid 3'-hydroxylase (2):
SEGI_29322, SEGI_39992

Secondary metabolism > phenolics > flavonoid biosynthesis > dihydroflavonols > flavonoid 3',5'-hydroxylase (2):
SEGI_24699, SEGI_30999

Secondary metabolism > phenolics > flavonoid biosynthesis > dihydroflavonols > flavanone 3-hydroxylase (6):
SEGI_08518, SEGI_10109, SEGI_20240, SEGI_24042, SEGI_24255, SEGI_29768

Identifier: 9.2.2.5
Parent bin: Secondary metabolism > phenolics > flavonoid biosynthesis
Child terms with annotated genes: Secondary metabolism > phenolics > flavonoid biosynthesis > dihydroflavonols > flavonoid 3'-hydroxylase (2); Secondary metabolism > phenolics > flavonoid biosynthesis > dihydroflavonols > flavonoid 3',5'-hydroxylase (2); Secondary metabolism > phenolics > flavonoid biosynthesis > dihydroflavonols > flavanone 3-hydroxylase (6)
